# Benzoate degradation - Nitrosomonas eutropha
KEGG pathway net00362
Organism: Nitrosomonas eutropha (Prokaryotes > Bacteria > Betaproteobacteria > Nitrosomonas)
Genes are placed on KEGG's reference pathway by orthology. The organism may not use every step.
Class: Metabolism > Xenobiotics biodegradation and metabolism

## Reactions
* 2-Hydroxymuconate <=> gamma-Oxalocrotonate (R03966, EC 5.3.2.6). Catalysed by 4-oxalocrotonate tautomerase: Neut_1411.
* 3-Oxoadipyl-CoA => Succinyl-CoA + Acetyl-CoA. Succinyl-CoA + Acetyl-CoA <=> CoA + 3-Oxoadipyl-CoA (R00829, EC 2.3.1.16). Catalysed by acetyl-CoA acyltransferase: Neut_0725.
* 3-Hydroxypimeloyl-CoA => 3-Oxopimeloyl-CoA. 3-Hydroxypimeloyl-CoA + NAD+ <=> 3-Oxopimeloyl-CoA + NADH + H+ (R05305, EC 1.1.1.35). Catalysed by 3-hydroxyacyl-CoA dehydrogenase: Neut_0724.
* 3-Oxopimeloyl-CoA => Glutaryl-CoA. 3-Oxopimeloyl-CoA + CoA <=> Glutaryl-CoA + Acetyl-CoA (R05586, EC 2.3.1.16). Catalysed by acetyl-CoA acyltransferase: Neut_0725.
* Acetoacetyl-CoA => Acetyl-CoA. 2 Acetyl-CoA <=> CoA + Acetoacetyl-CoA (R00238, EC 2.3.1.16, 2.3.1.9). Catalysed by acetyl-CoA C-acetyltransferase: Neut_0610; acetyl-CoA acyltransferase: Neut_0725.
